Glycolysis in Stratiformator vulcanicus

Class: Carbohydrate degradation. Proteins placed by automatic annotation (unreviewed entries).

Sub-pathway: D-glyceraldehyde 3-phosphate and glycerone phosphate from D-glucose
Step 2 of 4: glucose-6-phosphate isomerase (EC 5.3.1.9). Genes: pgi (Pan189_00350, A0A517QVK4)
  alpha-D-glucose 6-phosphate = beta-D-fructose 6-phosphate [RHEA:11816]
Step 3 of 4: diphosphate--fructose-6-phosphate 1-phosphotransferase (EC 2.7.1.90). Genes: pfkA1 (Pan189_24000, A0A517R2B1), pfp (Pan189_39430, A0A517R6Q2)
  beta-D-fructose 6-phosphate + diphosphate = beta-D-fructose 1,6-bisphosphate + phosphate + H(+) [RHEA:13613]
Step 3 of 4: 6-phosphofructokinase (EC 2.7.1.11). Genes: pfkA (Pan189_16630, A0A517R0E2)
  beta-D-fructose 6-phosphate + ATP = beta-D-fructose 1,6-bisphosphate + ADP + H(+) [RHEA:16109]
Step 4 of 4: fructose-bisphosphate aldolase (EC 4.1.2.13). Genes: fba (Pan189_29160, A0A517R3Q2)
  beta-D-fructose 1,6-bisphosphate = D-glyceraldehyde 3-phosphate + dihydroxyacetone phosphate [RHEA:14729]

Sub-pathway: D-glyceraldehyde 3-phosphate from glycerone phosphate
Step 1 of 1: triose-phosphate isomerase (EC 5.3.1.1). Genes: tpiA (Pan189_38660, A0A517R6F8)
  D-glyceraldehyde 3-phosphate = dihydroxyacetone phosphate [RHEA:18585]

Sub-pathway: pyruvate from D-glyceraldehyde 3-phosphate
Step 2 of 5: phosphoglycerate kinase (EC 2.7.2.3). Genes: pgk (Pan189_09220, A0A517QY41)
  (2R)-3-phosphoglycerate + ATP = (2R)-3-phospho-glyceroyl phosphate + ADP [RHEA:14801]
Step 4 of 5: phosphopyruvate hydratase (EC 4.2.1.11). Genes: eno (Pan189_06710, A0A517QXD6)
  (2R)-2-phosphoglycerate = phosphoenolpyruvate + H2O [RHEA:10164]
Step 5 of 5: pyruvate kinase (EC 2.7.1.40). Genes: pyk (Pan189_30690, A0A517R4C2)
  pyruvate + ATP = phosphoenolpyruvate + ADP + H(+) [RHEA:18157]
